Phytohormone action > signalling peptides > NCRP (non-cysteine-rich-peptide) category > IDL-peptide activity
Digitaria exilis, MapMan bin assignment (PLAZA 5.0)

Identifier: 11.10.1.5
Parent bin: Phytohormone action > signalling peptides > NCRP (non-cysteine-rich-peptide) category
Child terms with annotated genes: Phytohormone action > signalling peptides > NCRP (non-cysteine-rich-peptide) category > IDL-peptide activity > IDA/IDL-precursor polypeptide (1); Phytohormone action > signalling peptides > NCRP (non-cysteine-rich-peptide) category > IDL-peptide activity > IDA/IDL-peptide receptor (HAESA) (6)

Phytohormone action > signalling peptides > NCRP (non-cysteine-rich-peptide) category > IDL-peptide activity > IDA/IDL-precursor polypeptide (1):
Dexi7B01G0007100

Phytohormone action > signalling peptides > NCRP (non-cysteine-rich-peptide) category > IDL-peptide activity > IDA/IDL-peptide receptor (HAESA) (6):
- Dexi2A01G0015200
- Dexi2B01G0014210
- Dexi5A01G0000290
- Dexi5B01G0000280
- Dexi6B01G0010350
- DexiUA01G0003010
